Tetracycline biosynthesis in Oryzias latipes
Subsystem of Path2Models BMID000000140257, a genome-scale metabolic model of Oryzias latipes. It holds 1 reaction and 2 genes.
The model assigns no subsystems; reactions are grouped by the KEGG pathway of their KEGG reaction, so a group may be only a fragment of its pathway. Arrows are two-way because the pipeline did not curate directions.

reaction | equation | compartment | EC | gene rule | PMID
MNXR358_i: Acetyl-CoA:carbon-dioxide ligase (ADP-forming) | H(+) + malonyl-CoA(5-) + ADP + phosphate <=> acetyl-CoA(4-) + ATP + bicarbonate | intracellular | 6.4.1.2 | acaca or acacb | -

Genes: acaca, acacb